A KEGG organism pathway
Organism: Atrimonas thermophila (Prokaryotes > Bacteria > Atribacterota > Atrimonas)
The steps and any description are KEGG's general ones. This genome's genes are matched to them by orthology.

## Reactions
- Hexadecanoic acid <=> Palmitoyl-CoA. ATP + Hexadecanoic acid + CoA <=> AMP + Palmitoyl-CoA + Diphosphate (R01280, EC 6.2.1.3). Catalysed by long-chain-fatty-acid---CoA ligase: M15_22100.
- Primary alcohol <=> Aldehyde. Primary alcohol + NAD+ <=> Aldehyde + NADH + H+ (R00623, EC 1.1.1.1). Catalysed by alcohol dehydrogenase, propanol-preferring: M15_00520, M15_13050.

Name of this pathway: Fatty acid degradation - Atrimonas thermophila
KEGG pathway atho00071
Class: Metabolism > Lipid metabolism

## Modules complete in this genome
- beta-Oxidation, acyl-CoA synthesis (M00086)
